L-methionine biosynthesis via de novo pathway in Halomonas aestuarii

Class: Amino-acid biosynthesis. Proteins placed by automatic annotation (unreviewed entries).

Sub-pathway: L-homoserine from L-aspartate
Step 1 of 3: aspartate kinase (EC 2.7.2.4). Genes: BOX17_08490 (A0A1J0VG12), BOX17_10265 (A0A1J0VGY8)
  L-aspartate + ATP = 4-phospho-L-aspartate + ADP [RHEA:23776]
Step 2 of 3: aspartate-semialdehyde dehydrogenase (EC 1.2.1.11). Genes: asd (BOX17_14060, A0A1J0VIX3)
  L-aspartate 4-semialdehyde + phosphate + NADP(+) = 4-phospho-L-aspartate + NADPH + H(+) [RHEA:24284]
Step 3 of 3: homoserine dehydrogenase (EC 1.1.1.3). Genes: BOX17_09700 (A0A1J0VGR1)
  L-homoserine + NAD(+) = L-aspartate 4-semialdehyde + NADH + H(+) [RHEA:15757]

Sub-pathway: O-succinyl-L-homoserine from L-homoserine
Step 1 of 1: homoserine O-succinyltransferase (EC 2.3.1.46). Genes: metXS (BOX17_08780, A0A1J0VGA1)
  L-homoserine + succinyl-CoA = O-succinyl-L-homoserine + CoA [RHEA:22008]

Sub-pathway: L-homocysteine from O-succinyl-L-homoserine
Step 1 of 1. Genes: metZ (BOX17_14115, A0A1J0VIZ6)
  O-succinyl-L-homoserine + hydrogen sulfide = L-homocysteine + succinate [RHEA:27826]

Sub-pathway: L-methionine from L-homocysteine (MetH route)
Step 1 of 1: methionine synthase (EC 2.1.1.13). Genes: BOX17_15425 (A0A1J0VJN3)
  (6S)-5-methyl-5,6,7,8-tetrahydrofolate + L-homocysteine = (6S)-5,6,7,8-tetrahydrofolate + L-methionine [RHEA:11172]
